# Cell wall organisation > cutin and suberin > cuticular lipid formation > acyl-reduction pathway > fatty acyl CoA reductase

Organism: Arabidopsis thaliana
Source: MapMan bin assignment (PLAZA 5.0)

Genes assigned to this bin (4):
CER4, FAR1, FAR5, FAR7

Identifier: 21.9.1.6.1
Parent bin: Cell wall organisation > cutin and suberin > cuticular lipid formation > acyl-reduction pathway
